A KEGG organism pathway
Organism: Sphingomonas bisphenolicum (Prokaryotes > Bacteria > Alphaproteobacteria > Sphingomonas)
Derived from the reference map by orthology, which does not show that the pathway is active here.

Genes
  SBA_ch1_22600: 5-formyltetrahydrofolate cyclo-ligase [K01934; EC 6.3.3.2]
  folA (SBA_ch1_18360): dihydrofolate reductase [K00287; EC 1.5.1.3]
  glyA1 (SBA_ch1_29600): serine hydroxymethyltransferase 1 [K00600; EC 2.1.2.1]
  thyA (SBA_ch1_22520): thymidylate synthase [K00560; EC 2.1.1.45]
  SBA_ch1_13210: hypothetical protein [K00548; EC 2.1.1.13]
  SBA_ch1_13220: hypothetical protein [K00548; EC 2.1.1.13]

Name of this pathway: Folate transport and metabolism - Sphingomonas bisphenolicum
KEGG pathway sbin04981
Class: Organismal Systems > Digestive system
